Biofilm formation - Pseudomonas aeruginosa - Pseudomonas protegens Pf-5
KEGG pathway pfl02025
Organism: Pseudomonas protegens Pf-5 (Prokaryotes > Bacteria > other Gammaproteobacteria > Pseudomonas)
Derived from the reference map by orthology, which does not show that the pathway is active here.
Class: Cellular Processes > Cellular community - prokaryotes

Surface colonization and subsequent biofilm formation and development provide numerous advantages to microorganisms. The main key actors relevant in the regulation of biofilm formation by Pseudomonas aeruginosa include cAMP/Vfr signaling, quorum sensing (QS) systems, Gac/Rsm pathway, and c-di-GMP signaling. cAMP/Vfr signaling regulates the transcription of hundreds of genes encoding diverse virulence factors, including the type 2 secretion system and type 3 secretion system and their associated toxins, type IV pili, and flagella. It is demonstrated that the accumulation of cAMP inhibits the attachment phase of biofilm formation. The QS systems are arranged hierarchically with the las system positively regulating both the rhl and PQS systems. These three QS systems are involved in the regulation of virulence factor production, biofilm maturation, and motility phenotypes. GacS/GacA two-component system is promoting the expression of two small regulatory RNAs, RsmY and RsmZ, which sequester the translational repressor RsmA. Titration of RsmA induces the production of sessile and biofilm determinants, whereas free RsmA leads to a planktonic and more virulent lifestyle. c-di-GMP is a ubiquitous bacterial second messenger. Synthesis and degradation of c-di-GMP is facilitated by diguanylate cyclases (DGC) and phosphodiesterases (PDE). High intracellular levels of c-di-GMP evoke the processes leading to the production of biofilm matrix, while a decrease in its level causes an increase in cell motility and transition into the planktonic forms of growth.

## Interactions and regulation (reference wiring, genes placed by orthology)
The complex of chpC + pilI + pilJ + chpA activates pilH and pilG by phosphorylation.
vfr group (vfr, PFL_0197 [crp], PFL_1506 [crp], PFL_5262 [crp]) represses expression of fleQ.
PFL_4243 [sagS] activates PFL_1645 [hptB] by phosphorylation.
PFL_1645 [hptB] activates PFL_1644 [hsbR] by phosphorylation.
PFL_1644 [hsbR] inhibits PFL_1643 [hsbA] by phosphorylation.
PFL_1643 [hsbA] inhibits PFL_4484 [flgM].
PFL_4484 [flgM] inhibits fliA.
fliA indirectly activates rsmY.
rsmY inhibits rsmE/rsmA.
rsmE/rsmA represses expression of ppkA group (ppkA, pppA, tagF, tssM, tssK, fha, tssA, tssB, tssC, hcp, tssG, clpV) and pslA group (pslA, algA, pslB, pslD, pslE, pslF, pslG, pslH, pslI, pslJ, pslK, PFL_5483 [algA]).
rsmE/rsmA indirectly inhibits PFL_3596 [sadC]/PFL_4800 [sadC].
PFL_1738 [two-component system, sensor histidine kinase] activates PFL_1645 [hptB] by phosphorylation.
pedS1 activates PFL_1645 [hptB] by phosphorylation.
ladS activates gacS.
gacS activates pedR2/gacA by phosphorylation.
pedR2/gacA induces expression of rsmY and rsmZ.
rsmZ inhibits rsmE/rsmA.
The complex of PFL_1129 [wspA] + PFL_1130 [wspB]/PFL_1132 [wspD] + PFL_1133 [wspE] activates PFL_1135 [wspR] and PFL_1134 [wspF] by phosphorylation.
PFL_1134 [wspF] inhibits PFL_1129 [wspA].
retS inhibits gacS.
3',5'-Cyclic diGMP activates pelD and alg44.
3',5'-Cyclic diGMP inhibits fleQ.
fleQ represses expression of pslA group, pelA, pelB, pelC, pelD, pelE, pelF and pelG.

## Genes
PFL_0197: cyclic nucleotide-binding domain protein [K10914]
icc (PFL_0543): 3',5'-cyclic-nucleotide phosphodiesterase [K03651; EC 3.1.4.53]
retS (PFL_0664): sensor histidine kinase/response regulator RetS [K20972]
PFL_0744: diguanylate cyclase (GGDEF) domain protein, YfiN family [K21021; EC 2.7.7.65]
algA (PFL_1013): alginate biosynthesis protein AlgA [K16011; EC 2.7.7.13, 5.3.1.8]
alg44 (PFL_1022): alginate biosynthesis protein Alg44 [K19291; EC 2.4.1.33]
PFL_1129: methyl-accepting chemotaxis protein [K13487]
PFL_1130: CheW-like protein [K13488]
PFL_1132: CheW-like protein [K13489]
PFL_1133: sensor histidine kinase/response regulator [K13490]
PFL_1134: response regulator domain/methylesterase, CheB family [K13491; EC 3.1.1.61]
PFL_1135: response regulator/diguanylate cyclase domain protein [K11444; EC 2.7.7.65]
PFL_1506: cyclic nucleotide-binding domain protein [K10914]
fleQ (PFL_1634): sigma 54 dependent transcriptional regulator FleQ [K10941]
PFL_1643: putative anti-anti-sigma factor [K20978]
PFL_1644: response regulator [K20977]
PFL_1645: HPt domain protein [K20976]
fliA (PFL_1667): motility sigma factor FliA [K02405]
PFL_1738: sensor histidine kinase/response regulator [K20974; EC 2.7.13.3]
rsmE (PFL_2095): translational regulator RsmE [K03563]
pedS1 (PFL_2203): two-component sensor histidine kinase PedS1 [K20975; EC 2.7.13.3]
pedR2 (PFL_2212): two-component transcriptional regulator PedR2 [K07689]
PFL_2863: signaling repeat/GGDEF domain/EAL domain protein [K21023; EC 2.7.7.65]
pelA (PFL_2972): biofilm formation protein PelA [K21006]
pelB (PFL_2973): biofilm formation protein PelB [K21007]
pelC (PFL_2974): putative polysaccharide auxiliary transport protein PelC [K21008]
pelD (PFL_2975): putative polysaccharide auxiliary transport protein PelD [K21009]
pelE (PFL_2976): putative polysaccharide auxiliary transport protein PelE [K21010]
pelF (PFL_2977): putative glycosyltransferase PelF [K21011]
pelG (PFL_2978): polysaccharide exporter, PST family PelG [K21012]
gacA (PFL_3563): response regulator GacA [K07689]
PFL_3596: diguanylate cyclase (GGDEF) domain protein [K21019; EC 2.7.7.65]
pslA (PFL_4208): putative glycosyltransferase PslA [K20997]
pslB (PFL_4209): mannose-1-phosphate guanylyltransferase/mannose-6-phosphate isomerase PslB [K16011; EC 2.7.7.13, 5.3.1.8]
pslD (PFL_4210): polysaccharide biosynthesis/export protein PslD [K20987]
pslE (PFL_4211): polysaccharide biosynthesis/export protein PslE [K20998]
pslF (PFL_4212): putative glycosyltransferase PslF [K20999]
pslG (PFL_4213): putative glycosyl hydrolase PslG [K21000]
pslH (PFL_4214): putative glycosyltransferase PslH [K21001]
pslI (PFL_4215): putative glycosyltransferase PslI [K21002]
pslJ (PFL_4216): membrane protein PslJ [K21003]
pslK (PFL_4218): membrane protein PslK [K21004]
PFL_4243: sensor histidine kinase/response regulator [K20973; EC 2.7.13.3]
gacS (PFL_4451): sensor protein GacS [K07678; EC 2.7.13.3]
PFL_4484: anti-sigma-28 factor, FlgM [K02398]
rsmA (PFL_4504): translational regulator RsmA [K03563]
PFL_4800: diguanylate cyclase (GGDEF) domain membrane protein [K21019; EC 2.7.7.65]
PFL_4827: diguanylate cyclase (GGDEF) domain/cyclic diguanylate phosphodiesterase (EAL) domain lipoprotein [K21024; EC 3.1.4.52]
PFL_5262: cyclic nucleotide-binding domain protein [K10914]
ladS (PFL_5426): sensor histidine kinase/response regulator [K20971]
PFL_5483: mannose-1-phosphate guanylyltransferase/mannose-6-phosphate isomerase [K16011; EC 2.7.7.13, 5.3.1.8]
vfr (PFL_5619): cyclic nucleotide-binding transcriptional regulator Vfr [K10914]
trpG (PFL_5623): anthranilate synthase, component II [K01658; EC 4.1.3.27]
trpE (PFL_5629): anthranilate synthase, component I [K01657; EC 4.1.3.27]
chpC (PFL_5822): chemosensory protein ChpC [K06598]
chpA (PFL_5823): putative sensor histidine kinase/response regulator ChpA [K06596]
pilJ (PFL_5824): type IV pilus biogenesis protein PilJ [K02660]
pilI (PFL_5825): type IV pilus biogenesis protein PilI [K02659]
pilH (PFL_5826): type IV pilus response regulator PilH [K02658]
pilG (PFL_5827): type IV pilus response regulator PilG [K02657]
ppkA (PFL_6078): serine/threonine protein kinase PpkA [K11912; EC 2.7.11.1]
pppA (PFL_6079): serine/threonine phosphoprotein phosphatase PppA [K11915; EC 3.1.3.16]
tagF (PFL_6080): type VI secretion-associated protein TagF [K11890]
tssM (PFL_6081): type VI secretion protein TssM [K11891]
tssK (PFL_6083): type VI secretion protein TssK [K11893]
fha (PFL_6085): type VI secretion protein Fha [K11913]
tssA (PFL_6086): type VI secretion protein TssA [K11902]
tssB (PFL_6087): type VI secretion protein TssB [K11901]
tssC (PFL_6088): type VI secretion protein TssC [K11900]
hcp (PFL_6089): type VI secretion system effector Hcp [K11903]
tssG (PFL_6092): type VI secretion protein TssG [K11895]
clpV (PFL_6093): type VI secretion ATPase ClpV [K11907]
rsmZ (PFL_6285): RsmZ RNA [K20970]
rsmY (PFL_6291): RsmY RNA [K20969]

## Compounds on the reference map, across all species
GTP; 3',5'-Cyclic AMP; N-Butyryl-L-homoserine lactone; 2-Heptyl-3-hydroxy-quinolone; 3',5'-Cyclic diGMP; 5'-Phosphoguanylyl(3'->5')guanosine; 2-Heptyl-4(1H)-quinolone; N-3-Oxo-dodecanoyl-L-homoserine lactone

## Related pathways
Quorum sensing; Flagellar assembly; Bacterial secretion system
